AGORA2 Enterococcus faecalis KB1: Fatty acid synthesis
Organism: Enterococcus faecalis KB1
109 reactions and 7 genes.

- 2-methylpropionyl-ACP,isobutyryl-ACP + H+ + Malonyl-[acyl-carrier protein] → 4-methyl-3-oxo-pentanoyl-ACP + acyl carrier protein + CO2 in the cytosol. 2-methylpropionyl-ACPmalonyl-[acyl-carrier-protein] C-acyltransferase (decarboxylating) (EC 2.3.1.41), encoded by Enterococcus_faecalis_KB1__.RAST.CDS.704 and (Enterococcus_faecalis_KB1__.RAST.CDS.2817 or Enterococcus_faecalis_KB1__.RAST.CDS.709). MetaNetX MNXR47568.
- 4-methyl-3-oxo-pentanoyl-ACP + H+ + NADPH ⇌ 4-methyl-3-hydroxy-pentanoyl-ACP + NADP+ in the cytosol. 4-methyl-3-oxo-pentanoyl-ACPNADP+ oxidoreductase (EC 1.1.1.100), encoded by Enterococcus_faecalis_KB1__.RAST.CDS.708 or Enterococcus_faecalis_KB1__.RAST.CDS.2620. MetaNetX MNXR27684.
- 3-methylbutanoyl-ACP,isovaleryl-ACP + H+ + Malonyl-[acyl-carrier protein] → 5-methyl-3-oxo-hexanoyl-ACP + acyl carrier protein + CO2 in the cytosol. 3-methylbutanoyl-ACPmalonyl-[acyl-carrier-protein] C-acyltransferase (decarboxylating) (EC 2.3.1.41), encoded by Enterococcus_faecalis_KB1__.RAST.CDS.704 and (Enterococcus_faecalis_KB1__.RAST.CDS.709 or Enterococcus_faecalis_KB1__.RAST.CDS.2817). MetaNetX MNXR47561.
- 5-methyl-3-oxo-hexanoyl-ACP + H+ + NADPH ⇌ 5-methyl-3-hydroxy-hexanoyl-ACP + NADP+ in the cytosol. 5-methyl-3-oxo-hexanoyl-ACPNADP+ oxidoreductase (EC 1.1.1.100), encoded by Enterococcus_faecalis_KB1__.RAST.CDS.2620 or Enterococcus_faecalis_KB1__.RAST.CDS.708. MetaNetX MNXR27659.
- 5-methyl-3-hydroxy-hexanoyl-ACP → 5-methyl-trans-hex-2-enoyl-ACP + H2O in the cytosol. 5-methyl-3-hydroxy-hexanoyl-ACP hydro-lyase (EC 4.2.1.59), no gene assigned. MetaNetX MNXR27660.
- 5-methyl-trans-hex-2-enoyl-ACP + H+ + NADH → 5-methyl-hexanoyl-ACP + NAD+ in the cytosol. 5-methyl-trans-hex-2-enoyl-ACPNAD+ oxidoreductase (A-specific) (EC 1.3.1.9), encoded by Enterococcus_faecalis_KB1__.RAST.CDS.2818. MetaNetX MNXR27713.
- 5-methyl-hexanoyl-ACP + H+ + Malonyl-[acyl-carrier protein] → 7-methyl-3-oxo-octanoyl-ACP + acyl carrier protein + CO2 in the cytosol. 5-methyl-hexanoyl-ACPmalonyl-[acyl-carrier-protein] C-acyltransferase (decarboxylating) (EC 2.3.1.41), encoded by (Enterococcus_faecalis_KB1__.RAST.CDS.2817 or Enterococcus_faecalis_KB1__.RAST.CDS.709) and Enterococcus_faecalis_KB1__.RAST.CDS.704. MetaNetX MNXR47562.
- 7-methyl-3-oxo-octanoyl-ACP + H+ + NADPH ⇌ 7-methyl-3-hydroxy-octanoyl-ACP + NADP+ in the cytosol. 7-methyl-3-oxo-octanoyl-ACPNADP+ oxidoreductase (EC 1.1.1.100), encoded by Enterococcus_faecalis_KB1__.RAST.CDS.2620 or Enterococcus_faecalis_KB1__.RAST.CDS.708. MetaNetX MNXR27663.
- 7-methyl-3-hydroxy-octanoyl-ACP → 7-methyl-trans-oct-2-enoyl-ACP + H2O in the cytosol. 7-methyl-3-hydroxy-octanoyl-ACP hydro-lyase (EC 4.2.1.59), no gene assigned. MetaNetX MNXR27664.
- 7-methyl-trans-oct-2-enoyl-ACP + H+ + NADH → 7-methyl-octanoyl-ACP + NAD+ in the cytosol. 7-methyl-trans-oct-2-enoyl-ACPNAD+ oxidoreductase (A-specific) (EC 1.3.1.9), encoded by Enterococcus_faecalis_KB1__.RAST.CDS.2818. MetaNetX MNXR27714.
- 7-methyl-octanoyl-ACP + H+ + Malonyl-[acyl-carrier protein] → 9-methyl-3-oxo-decanoyl-ACP + acyl carrier protein + CO2 in the cytosol. 7-methyl-octanoyl-ACPmalonyl-[acyl-carrier-protein] C-acyltransferase (decarboxylating) (EC 2.3.1.41), encoded by Enterococcus_faecalis_KB1__.RAST.CDS.704 and (Enterococcus_faecalis_KB1__.RAST.CDS.2817 or Enterococcus_faecalis_KB1__.RAST.CDS.709). MetaNetX MNXR47563.
- 9-methyl-3-oxo-decanoyl-ACP + H+ + NADPH ⇌ 9-methyl-3-hydroxy-decanoyl-ACP + NADP+ in the cytosol. 9-methyl-3-oxo-decanoyl-ACPNADP+ oxidoreductase (EC 1.1.1.100), encoded by Enterococcus_faecalis_KB1__.RAST.CDS.708 or Enterococcus_faecalis_KB1__.RAST.CDS.2620. MetaNetX MNXR27667.
- 9-methyl-3-hydroxy-decanoyl-ACP → 9-methyl-trans-dec-2-enoyl-ACP + H2O in the cytosol. 9-methyl-3-hydroxy-decanoyl-ACP hydro-lyase (EC 4.2.1.59), no gene assigned. MetaNetX MNXR27668.
- 9-methyl-trans-dec-2-enoyl-ACP + H+ + NADH → 9-methyl-decanoyl-ACP + NAD+ in the cytosol. 9-methyl-trans-dec-2-enoyl-ACPNAD+ oxidoreductase (A-specific) (EC 1.3.1.9), encoded by Enterococcus_faecalis_KB1__.RAST.CDS.2818. MetaNetX MNXR27715.
- 9-methyl-decanoyl-ACP + H+ + Malonyl-[acyl-carrier protein] → 11-methyl-3-oxo-dodecanoyl-ACP + acyl carrier protein + CO2 in the cytosol. 9-methyl-decanoyl-ACPmalonyl-[acyl-carrier-protein] C-acyltransferase (decarboxylating) (EC 2.3.1.41), encoded by Enterococcus_faecalis_KB1__.RAST.CDS.704 and (Enterococcus_faecalis_KB1__.RAST.CDS.709 or Enterococcus_faecalis_KB1__.RAST.CDS.2817). MetaNetX MNXR47564.
- 11-methyl-3-oxo-dodecanoyl-ACP + H+ + NADPH ⇌ 11-methyl-3-hydroxy-dodecanoyl-ACP + NADP+ in the cytosol. 11-methyl-3-oxo-dodecanoyl-ACPNADP+ oxidoreductase (EC 1.1.1.100), encoded by Enterococcus_faecalis_KB1__.RAST.CDS.2620 or Enterococcus_faecalis_KB1__.RAST.CDS.708. MetaNetX MNXR27671.
- 11-methyl-3-hydroxy-dodecanoyl-ACP → 11-methyl-trans-dodec-2-enoyl-ACP + H2O in the cytosol. 11-methyl-3-hydroxy-dodecanoyl-ACP hydro-lyase (EC 4.2.1.59), no gene assigned. MetaNetX MNXR27672.
- 11-methyl-trans-dodec-2-enoyl-ACP + H+ + NADH → 11-methyl-dodecanoyl-ACP + NAD+ in the cytosol. 11-methyl-trans-dodec-2-enoyl-ACPNAD+ oxidoreductase (A-specific) (EC 1.3.1.9), encoded by Enterococcus_faecalis_KB1__.RAST.CDS.2818. MetaNetX MNXR27716.
- 11-methyl-dodecanoyl-ACP + H+ + Malonyl-[acyl-carrier protein] → 13-methyl-3-oxo-tetra-decanoyl-ACP + acyl carrier protein + CO2 in the cytosol. 11-methyl-dodecanoyl-ACPmalonyl-[acyl-carrier-protein] C-acyltransferase (decarboxylating) (EC 2.3.1.41), encoded by (Enterococcus_faecalis_KB1__.RAST.CDS.709 or Enterococcus_faecalis_KB1__.RAST.CDS.2817) and Enterococcus_faecalis_KB1__.RAST.CDS.704. MetaNetX MNXR47565.
- 13-methyl-3-oxo-tetra-decanoyl-ACP + H+ + NADPH ⇌ 13-methyl-3-hydroxy-tetra-decanoyl-ACP + NADP+ in the cytosol. 13-methyl-3-oxo-tetra-decanoyl-ACPNADP+ oxidoreductase (EC 1.1.1.100), encoded by Enterococcus_faecalis_KB1__.RAST.CDS.708 or Enterococcus_faecalis_KB1__.RAST.CDS.2620. MetaNetX MNXR27675.
- 13-methyl-3-hydroxy-tetra-decanoyl-ACP → 13-methyl-trans-tetra-dec-2-enoyl-ACP + H2O in the cytosol. 13-methyl-3-hydroxy-tetra-decanoyl-ACP hydro-lyase (EC 4.2.1.59), no gene assigned. MetaNetX MNXR27676.
- 13-methyl-trans-tetra-dec-2-enoyl-ACP + H+ + NADH → 13-methyl-tetra-decanoyl-ACP + NAD+ in the cytosol. 13-methyl-trans-tetra-dec-2-enoyl-ACPNAD+ oxidoreductase (A-specific) (EC 1.3.1.9), encoded by Enterococcus_faecalis_KB1__.RAST.CDS.2818. MetaNetX MNXR27717.
- 13-methyl-tetra-decanoyl-ACP + H+ + Malonyl-[acyl-carrier protein] → 15-methyl-3-oxo-hexa-decanoyl-ACP + acyl carrier protein + CO2 in the cytosol. 13-methyl-tetra-decanoyl-ACPmalonyl-[acyl-carrier-protein] C-acyltransferase (decarboxylating) (EC 2.3.1.41), encoded by Enterococcus_faecalis_KB1__.RAST.CDS.704 and (Enterococcus_faecalis_KB1__.RAST.CDS.709 or Enterococcus_faecalis_KB1__.RAST.CDS.2817). MetaNetX MNXR47566.
- 15-methyl-3-oxo-hexa-decanoyl-ACP + H+ + NADPH ⇌ 15-methyl-3-hydroxy-hexa-decanoyl-ACP + NADP+ in the cytosol. 15-methyl-3-oxo-hexa-decanoyl-ACPNADP+ oxidoreductase (EC 1.1.1.100), encoded by Enterococcus_faecalis_KB1__.RAST.CDS.2620 or Enterococcus_faecalis_KB1__.RAST.CDS.708. MetaNetX MNXR27679.
- 15-methyl-3-hydroxy-hexa-decanoyl-ACP → 15-methyl-trans-hexa-dec-2-enoyl-ACP + H2O in the cytosol. 15-methyl-3-hydroxy-hexa-decanoyl-ACP hydro-lyase (EC 4.2.1.59), no gene assigned. MetaNetX MNXR27680.
- 15-methyl-trans-hexa-dec-2-enoyl-ACP + H+ + NADH → 15-methyl-hexa-decanoyl-ACP + NAD+ in the cytosol. 15-methyl-trans-hexa-dec-2-enoyl-ACPNAD+ oxidoreductase (A-specific) (EC 1.3.1.9), encoded by Enterococcus_faecalis_KB1__.RAST.CDS.2818. MetaNetX MNXR27718.
- 2-methylbutanoyl-ACP,2-methylbutyryl-ACP + H+ + Malonyl-[acyl-carrier protein] → 4-methyl-3-oxo-hexanoyl-ACP + acyl carrier protein + CO2 in the cytosol. 4-methyl-3-oxo-hexanoyl-ACPmalonyl-[acyl-carrier-protein] C-acyltransferase (decarboxylating) (EC 2.3.1.41), encoded by (Enterococcus_faecalis_KB1__.RAST.CDS.2817 or Enterococcus_faecalis_KB1__.RAST.CDS.709) and Enterococcus_faecalis_KB1__.RAST.CDS.704. MetaNetX MNXR47554.
- 4-methyl-3-oxo-hexanoyl-ACP + H+ + NADPH ⇌ 4-methyl-3-hydroxy-hexanoyl-ACP + NADP+ in the cytosol. 4-methyl-3-oxo-hexanoyl-ACPNADP+ oxidoreductase (EC 1.1.1.100), encoded by Enterococcus_faecalis_KB1__.RAST.CDS.708 or Enterococcus_faecalis_KB1__.RAST.CDS.2620. MetaNetX MNXR27634.
- 4-methyl-3-hydroxy-hexanoyl-ACP → 4-methyl-trans-hex-2-enoyl-ACP + H2O in the cytosol. 4-methyl-3-hydroxy-hexanoyl-ACP hydro-lyase (EC 4.2.1.59), no gene assigned. MetaNetX MNXR27635.
- 4-methyl-trans-hex-2-enoyl-ACP + H+ + NADH → 4-methyl-hexanoyl-ACP + NAD+ in the cytosol. 4-methyl-trans-hex-2-enoyl-ACPNAD+ oxidoreductase (A-specific) (EC 1.3.1.9), encoded by Enterococcus_faecalis_KB1__.RAST.CDS.2818. MetaNetX MNXR27707.
- 4-methyl-hexanoyl-ACP + H+ + Malonyl-[acyl-carrier protein] → 6-methyl-3-oxo-octanoyl-ACP + acyl carrier protein + CO2 in the cytosol. 4-methyl-hexanoyl-ACPmalonyl-[acyl-carrier-protein] C-acyltransferase (decarboxylating) (EC 2.3.1.41), encoded by Enterococcus_faecalis_KB1__.RAST.CDS.704 and (Enterococcus_faecalis_KB1__.RAST.CDS.2817 or Enterococcus_faecalis_KB1__.RAST.CDS.709). MetaNetX MNXR47555.
- 6-methyl-3-oxo-octanoyl-ACP + H+ + NADPH ⇌ 6-methyl-3-hydroxy-octanoyl-ACP + NADP+ in the cytosol. 6-methyl-3-oxo-octanoyl-ACPNADP+ oxidoreductase (EC 1.1.1.100), encoded by Enterococcus_faecalis_KB1__.RAST.CDS.708 or Enterococcus_faecalis_KB1__.RAST.CDS.2620. MetaNetX MNXR27638.
- 6-methyl-3-hydroxy-octanoyl-ACP → 6-methyl-trans-oct-2-enoyl-ACP + H2O in the cytosol. 6-methyl-3-hydroxy-octanoyl-ACP hydro-lyase (EC 4.2.1.59), no gene assigned. MetaNetX MNXR27639.
- 6-methyl-trans-oct-2-enoyl-ACP + H+ + NADH → 6-methyl-octanoyl-ACP + NAD+ in the cytosol. 6-methyl-trans-oct-2-enoyl-ACPNAD+ oxidoreductase (A-specific) (EC 1.3.1.9), encoded by Enterococcus_faecalis_KB1__.RAST.CDS.2818. MetaNetX MNXR27708.
- 6-methyl-octanoyl-ACP + H+ + Malonyl-[acyl-carrier protein] → 8-methyl-3-oxo-decanoyl-ACP + acyl carrier protein + CO2 in the cytosol. 6-methyl-octanoyl-ACPmalonyl-[acyl-carrier-protein] C-acyltransferase (decarboxylating) (EC 2.3.1.41), encoded by Enterococcus_faecalis_KB1__.RAST.CDS.704 and (Enterococcus_faecalis_KB1__.RAST.CDS.2817 or Enterococcus_faecalis_KB1__.RAST.CDS.709). MetaNetX MNXR47556.
- 8-methyl-3-oxo-decanoyl-ACP + H+ + NADPH ⇌ 8-methyl-3-hydroxy-decanoyl-ACP + NADP+ in the cytosol. 8-methyl-3-oxo-decanoyl-ACPNADP+ oxidoreductase (EC 1.1.1.100), encoded by Enterococcus_faecalis_KB1__.RAST.CDS.2620 or Enterococcus_faecalis_KB1__.RAST.CDS.708. MetaNetX MNXR27642.
- 8-methyl-3-hydroxy-decanoyl-ACP → 8-methyl-trans-dec-2-enoyl-ACP + H2O in the cytosol. 8-methyl-3-hydroxy-decanoyl-ACP hydro-lyase (EC 4.2.1.59), no gene assigned. MetaNetX MNXR27643.
- 8-methyl-trans-dec-2-enoyl-ACP + H+ + NADH → 8-methyl-decanoyl-ACP + NAD+ in the cytosol. 8-methyl-trans-dec-2-enoyl-ACPNAD+ oxidoreductase (A-specific) (EC 1.3.1.9), encoded by Enterococcus_faecalis_KB1__.RAST.CDS.2818. MetaNetX MNXR27709.
- 8-methyl-decanoyl-ACP + H+ + Malonyl-[acyl-carrier protein] → 10-methyl-3-oxo-dodecanoyl-ACP + acyl carrier protein + CO2 in the cytosol. 8-methyl-decanoyl-ACPmalonyl-[acyl-carrier-protein] C-acyltransferase (decarboxylating) (EC 2.3.1.41), encoded by Enterococcus_faecalis_KB1__.RAST.CDS.704 and (Enterococcus_faecalis_KB1__.RAST.CDS.2817 or Enterococcus_faecalis_KB1__.RAST.CDS.709). MetaNetX MNXR47557.
- 10-methyl-3-oxo-dodecanoyl-ACP + H+ + NADPH ⇌ 10-methyl-3-hydroxy-dodecanoyl-ACP + NADP+ in the cytosol. 10-methyl-3-oxo-dodecanoyl-ACPNADP+ oxidoreductase (EC 1.1.1.100), encoded by Enterococcus_faecalis_KB1__.RAST.CDS.2620 or Enterococcus_faecalis_KB1__.RAST.CDS.708. MetaNetX MNXR27646.
- 10-methyl-3-hydroxy-dodecanoyl-ACP → 10-methyl-trans-dodec-2-enoyl-ACP + H2O in the cytosol. 10-methyl-3-hydroxy-dodecanoyl-ACP hydro-lyase (EC 4.2.1.59), no gene assigned. MetaNetX MNXR27647.
- 10-methyl-trans-dodec-2-enoyl-ACP + H+ + NADH → 10-methyl-dodecanoyl-ACP + NAD+ in the cytosol. 10-methyl-trans-dodec-2-enoyl-ACPNAD+ oxidoreductase (A-specific) (EC 1.3.1.9), encoded by Enterococcus_faecalis_KB1__.RAST.CDS.2818. MetaNetX MNXR27710.
- 10-methyl-dodecanoyl-ACP + H+ + Malonyl-[acyl-carrier protein] → 12-methyl-3-oxo-tetra-decanoyl-ACP + acyl carrier protein + CO2 in the cytosol. 10-methyl-dodecanoyl-ACPmalonyl-[acyl-carrier-protein] C-acyltransferase (decarboxylating) (EC 2.3.1.41), encoded by (Enterococcus_faecalis_KB1__.RAST.CDS.2817 or Enterococcus_faecalis_KB1__.RAST.CDS.709) and Enterococcus_faecalis_KB1__.RAST.CDS.704. MetaNetX MNXR47558.
- 12-methyl-3-oxo-tetra-decanoyl-ACP + H+ + NADPH ⇌ 12-methyl-3-hydroxy-tetra-decanoyl-ACP + NADP+ in the cytosol. 12-methyl-3-oxo-tetra-decanoyl-ACPNADP+ oxidoreductase (EC 1.1.1.100), encoded by Enterococcus_faecalis_KB1__.RAST.CDS.708 or Enterococcus_faecalis_KB1__.RAST.CDS.2620. MetaNetX MNXR27650.
- 12-methyl-3-hydroxy-tetra-decanoyl-ACP → 12-methyl-trans-tetra-dec-2-enoyl-ACP + H2O in the cytosol. 12-methyl-3-hydroxy-tetra-decanoyl-ACP hydro-lyase (EC 4.2.1.59), no gene assigned. MetaNetX MNXR27651.
- 12-methyl-trans-tetra-dec-2-enoyl-ACP + H+ + NADH → 12-methyl-tetra-decanoyl-ACP + NAD+ in the cytosol. 12-methyl-trans-tetra-dec-2-enoyl-ACPNAD+ oxidoreductase (A-specific) (EC 1.3.1.9), encoded by Enterococcus_faecalis_KB1__.RAST.CDS.2818. MetaNetX MNXR27711.
- 12-methyl-tetra-decanoyl-ACP + H+ + Malonyl-[acyl-carrier protein] → 14-methyl-3-oxo-hexa-decanoyl-ACP + acyl carrier protein + CO2 in the cytosol. 12-methyl-tetra-decanoyl-ACPmalonyl-[acyl-carrier-protein] C-acyltransferase (decarboxylating) (EC 2.3.1.41), encoded by (Enterococcus_faecalis_KB1__.RAST.CDS.2817 or Enterococcus_faecalis_KB1__.RAST.CDS.709) and Enterococcus_faecalis_KB1__.RAST.CDS.704. MetaNetX MNXR47559.
- 14-methyl-3-oxo-hexa-decanoyl-ACP + H+ + NADPH ⇌ 14-methyl-3-hydroxy-hexa-decanoyl-ACP + NADP+ in the cytosol. 14-methyl-3-oxo-hexa-decanoyl-ACPNADP+ oxidoreductase (EC 1.1.1.100), encoded by Enterococcus_faecalis_KB1__.RAST.CDS.2620 or Enterococcus_faecalis_KB1__.RAST.CDS.708. MetaNetX MNXR27654.
- 14-methyl-3-hydroxy-hexa-decanoyl-ACP → 14-methyl-trans-hexa-dec-2-enoyl-ACP + H2O in the cytosol. 14-methyl-3-hydroxy-hexa-decanoyl-ACP hydro-lyase (EC 4.2.1.59), no gene assigned. MetaNetX MNXR27655.
- 14-methyl-trans-hexa-dec-2-enoyl-ACP + H+ + NADH → 14-methyl-hexa-decanoyl-ACP + NAD+ in the cytosol. 14-methyl-trans-hexa-dec-2-enoyl-ACPNAD+ oxidoreductase (A-specific) (EC 1.3.1.9), encoded by Enterococcus_faecalis_KB1__.RAST.CDS.2818. MetaNetX MNXR27712.
- 10-methyl-trans-undec-2-enoyl-ACP + H+ + NADH → 10-methyl-undecanoyl-ACP + NAD+ in the cytosol. 10-methyl-trans-undec-2-enoyl-ACPNAD+ oxidoreductase (A-specific) (EC 1.3.1.9), encoded by Enterococcus_faecalis_KB1__.RAST.CDS.2818. MetaNetX MNXR27722.
- 10-methyl-undecanoyl-ACP + H+ + Malonyl-[acyl-carrier protein] → 12-methyl-3-oxo-tridecanoyl-ACP + acyl carrier protein + CO2 in the cytosol. 10-methyl-undecanoyl-ACPmalonyl-[acyl-carrier-protein] C-acyltransferase (decarboxylating) (EC 2.3.1.41), encoded by Enterococcus_faecalis_KB1__.RAST.CDS.704 and (Enterococcus_faecalis_KB1__.RAST.CDS.709 or Enterococcus_faecalis_KB1__.RAST.CDS.2817). MetaNetX MNXR47572.
- 12-methyl-3-oxo-tridecanoyl-ACP + H+ + NADPH ⇌ 12-methyl-3-hydroxy-tridecanoyl-ACP + NADP+ in the cytosol. 12-methyl-3-oxo-tridecanoyl-ACPNADP+ oxidoreductase (EC 1.1.1.100), encoded by Enterococcus_faecalis_KB1__.RAST.CDS.708 or Enterococcus_faecalis_KB1__.RAST.CDS.2620. MetaNetX MNXR27700.
- 12-methyl-trans-tridec-2-enoyl-ACP + H+ + NADH → 12-methyl-tridecanoyl-ACP + NAD+ in the cytosol. 12-methyl-trans-tridec-2-enoyl-ACPNAD+ oxidoreductase (A-specific) (EC 1.3.1.9), encoded by Enterococcus_faecalis_KB1__.RAST.CDS.2818. MetaNetX MNXR27723.
- 12-methyl-tridecanoyl-ACP + H+ + Malonyl-[acyl-carrier protein] → 14-methyl-3-oxo-pentadecanoyl-ACP + acyl carrier protein + CO2 in the cytosol. 12-methyl-tridecanoyl-ACPmalonyl-[acyl-carrier-protein] C-acyltransferase (decarboxylating) (EC 2.3.1.41), encoded by Enterococcus_faecalis_KB1__.RAST.CDS.704 and (Enterococcus_faecalis_KB1__.RAST.CDS.2817 or Enterococcus_faecalis_KB1__.RAST.CDS.709). MetaNetX MNXR47573.
- 14-methyl-3-oxo-pentadecanoyl-ACP + H+ + NADPH ⇌ 14-methyl-3-hydroxy-pentadecanoyl-ACP + NADP+ in the cytosol. 14-methyl-3-oxo-pentadecanoyl-ACPNADP+ oxidoreductase (EC 1.1.1.100), encoded by Enterococcus_faecalis_KB1__.RAST.CDS.2620 or Enterococcus_faecalis_KB1__.RAST.CDS.708. MetaNetX MNXR27704.
- 14-methyl-trans-pentadec-2-enoyl-ACP + H+ + NADH → 14-methyl-pentadecanoyl-ACP + NAD+ in the cytosol. 14-methyl-trans-pentadec-2-enoyl-ACPNAD+ oxidoreductase (A-specific) (EC 1.3.1.9), encoded by Enterococcus_faecalis_KB1__.RAST.CDS.2818. MetaNetX MNXR27724.
- 4-methyl-trans-pent-2-enoyl-ACP + H+ + NADH → 4-methyl-pentanoyl-ACP + NAD+ in the cytosol. 4-methyl-trans-pent-2-enoyl-ACPNAD+ oxidoreductase (A-specific) (EC 1.3.1.9), encoded by Enterococcus_faecalis_KB1__.RAST.CDS.2818. MetaNetX MNXR27719.
- 4-methyl-pentanoyl-ACP + H+ + Malonyl-[acyl-carrier protein] → 6-methyl-3-oxo-heptanoyl-ACP + acyl carrier protein + CO2 in the cytosol. 4-methyl-pentanoyl-ACPmalonyl-[acyl-carrier-protein] C-acyltransferase (decarboxylating) (EC 2.3.1.41), encoded by (Enterococcus_faecalis_KB1__.RAST.CDS.709 or Enterococcus_faecalis_KB1__.RAST.CDS.2817) and Enterococcus_faecalis_KB1__.RAST.CDS.704. MetaNetX MNXR47569.
- 6-methyl-3-oxo-heptanoyl-ACP + H+ + NADPH ⇌ 6-methyl-3-hydroxy-heptanoyl-ACP + NADP+ in the cytosol. 6-methyl-3-oxo-heptanoyl-ACPNADP+ oxidoreductase (EC 1.1.1.100), encoded by Enterococcus_faecalis_KB1__.RAST.CDS.708 or Enterococcus_faecalis_KB1__.RAST.CDS.2620. MetaNetX MNXR27688.
- 6-methyl-trans-hept-2-enoyl-ACP + H+ + NADH → 6-methyl-heptanoyl-ACP + NAD+ in the cytosol. 6-methyl-trans-hept-2-enoyl-ACPNAD+ oxidoreductase (A-specific) (EC 1.3.1.9), encoded by Enterococcus_faecalis_KB1__.RAST.CDS.2818. MetaNetX MNXR27720.
- 6-methyl-heptanoyl-ACP + H+ + Malonyl-[acyl-carrier protein] → 8-methyl-3-oxo-nonanoyl-ACP + acyl carrier protein + CO2 in the cytosol. 6-methyl-heptanoyl-ACPmalonyl-[acyl-carrier-protein] C-acyltransferase (decarboxylating) (EC 2.3.1.41), encoded by Enterococcus_faecalis_KB1__.RAST.CDS.704 and (Enterococcus_faecalis_KB1__.RAST.CDS.709 or Enterococcus_faecalis_KB1__.RAST.CDS.2817). MetaNetX MNXR47570.
- 8-methyl-3-oxo-nonanoyl-ACP + H+ + NADPH ⇌ 8-methyl-3-hydroxy-nonanoyl-ACP + NADP+ in the cytosol. 8-methyl-3-oxo-nonanoyl-ACPNADP+ oxidoreductase (EC 1.1.1.100), encoded by Enterococcus_faecalis_KB1__.RAST.CDS.708 or Enterococcus_faecalis_KB1__.RAST.CDS.2620. MetaNetX MNXR27692.
- 8-methyl-trans-non-2-enoyl-ACP + H+ + NADH → 8-methyl-nonanoyl-ACP + NAD+ in the cytosol. 8-methyl-trans-non-2-enoyl-ACPNAD+ oxidoreductase (A-specific) (EC 1.3.1.9), encoded by Enterococcus_faecalis_KB1__.RAST.CDS.2818. MetaNetX MNXR27721.
- 8-methyl-nonanoyl-ACP + H+ + Malonyl-[acyl-carrier protein] → 10-methyl-3-oxo-undecanoyl-ACP + acyl carrier protein + CO2 in the cytosol. 8-methyl-nonanoyl-ACPmalonyl-[acyl-carrier-protein] C-acyltransferase (decarboxylating) (EC 2.3.1.41), encoded by Enterococcus_faecalis_KB1__.RAST.CDS.704 and (Enterococcus_faecalis_KB1__.RAST.CDS.709 or Enterococcus_faecalis_KB1__.RAST.CDS.2817). MetaNetX MNXR47571.
- 10-methyl-3-oxo-undecanoyl-ACP + H+ + NADPH ⇌ 10-methyl-3-hydroxy-undecanoyl-ACP + NADP+ in the cytosol. 10-methyl-3-oxo-undecanoyl-ACPNADP+ oxidoreductase (EC 1.1.1.100), encoded by Enterococcus_faecalis_KB1__.RAST.CDS.708 or Enterococcus_faecalis_KB1__.RAST.CDS.2620. MetaNetX MNXR27696.
- ATP + CoA + tetradecanoate (n-C14:0) → AMP + Diphosphate + Tetradecanoyl-CoA (n-C14:0CoA) in the cytosol. Fatty-Acid- Coenzyme A Ligase (Tetradecanoate) (EC 6.2.1.3), encoded by Enterococcus_faecalis_KB1__.RAST.CDS.1017.
- ATP + CoA + Hexadecanoate (n-C16:0) → AMP + Palmitoyl-CoA (n-C16:0CoA) + Diphosphate in the cytosol. C160 Fatty Acid Activation (EC 6.2.1.3), encoded by Enterococcus_faecalis_KB1__.RAST.CDS.1017.
- ATP + CoA + Hexadecenoate (n-C16:1) ⇌ AMP + Hexadecenoyl-CoA (n-C16:1CoA) + Diphosphate in the cytosol. Fatty-Acid- Coenzyme A Ligase (Hexadecenoate), encoded by Enterococcus_faecalis_KB1__.RAST.CDS.1017. MetaNetX MNXR99156.
- ATP + CoA + octadecanoate (n-C18:0) → AMP + Diphosphate + Stearoyl-CoA (n-C18:0CoA) in the cytosol. C180 Fatty Acid Activation (EC 6.2.1.3), encoded by Enterococcus_faecalis_KB1__.RAST.CDS.1017.
- ATP + CoA + octadecenoate (n-C18:1) → AMP + Octadecenoyl-CoA (n-C18:1CoA) + Diphosphate in the cytosol. C181 Fatty Acid Activation (EC 6.2.1.3), encoded by Enterococcus_faecalis_KB1__.RAST.CDS.1017.
- ATP + CoA + Fatty acid (Anteiso-C15:0) ⇌ fa4coa,Anteiso-C15:0 CoA Anteisopentadecanoyl-CoA + AMP + Diphosphate in the cytosol. fatty-acid--CoA ligase (ANTEISO15) (EC 6.2.1.3), encoded by Enterococcus_faecalis_KB1__.RAST.CDS.1017. MetaNetX MNXR27602.
- ATP + CoA + Fatty acid (Anteiso-C17:0) ⇌ fa12coa,Anteiso-C17:0 CoA Anteisoheptadecanoyl-CoA + AMP + Diphosphate in the cytosol. fatty-acid--CoA ligase (ANTEISO17) (EC 6.2.1.3), encoded by Enterococcus_faecalis_KB1__.RAST.CDS.1017. MetaNetX MNXR27605.
- ATP + CoA + Fatty acid (Iso-C14:0) ⇌ AMP + fa1coa,Iso-C14:0 CoA Isotetradecanoyl-CoA + Diphosphate in the cytosol. fatty-acid--CoA ligase (ISO14) (EC 6.2.1.3), encoded by Enterococcus_faecalis_KB1__.RAST.CDS.1017. MetaNetX MNXR27601.
- ATP + CoA + Fatty acid (Iso-C15:0) ⇌ AMP + fa3coa,Iso-C15:0 CoA Isopentadecanoyl-CoA + Diphosphate in the cytosol. fatty-acid--CoA ligase (ISO15) (EC 6.2.1.3), encoded by Enterococcus_faecalis_KB1__.RAST.CDS.1017. MetaNetX MNXR27603.
- ATP + CoA + Fatty acid (iso-C16:0) ⇌ AMP + fa6coa,Iso-C16:0 CoA Isohexadecanoyl-CoA + Diphosphate in the cytosol. fatty-acid--CoA ligase (ISO16) (EC 6.2.1.3), encoded by Enterococcus_faecalis_KB1__.RAST.CDS.1017. MetaNetX MNXR27604.
- ATP + CoA + Fatty acid (Iso-C17:0) ⇌ AMP + fa11coa, Iso-C17:0 CoA Isoheptadecanoyl-CoA + Diphosphate in the cytosol. fatty-acid--CoA ligase (ISO17) (EC 6.2.1.3), encoded by Enterococcus_faecalis_KB1__.RAST.CDS.1017. MetaNetX MNXR27606.
- Acetyl-ACP + H+ + Malonyl-[acyl-carrier protein] → acyl carrier protein + Acetoacetyl-ACP + CO2 in the cytosol. beta-ketoacyl-ACP synthase (EC 2.3.1.41), encoded by Enterococcus_faecalis_KB1__.RAST.CDS.704 and (Enterococcus_faecalis_KB1__.RAST.CDS.2817 or Enterococcus_faecalis_KB1__.RAST.CDS.709). MetaNetX MNXR83172.
- Acetoacetyl-ACP + H+ + NADPH ⇌ (3R)-3-Hydroxyacyl-[acyl-carrier protein] + NADP+ in the cytosol. 3-oxoacyl-[acyl-carrier-protein] reductase (n-C4:0) (EC 1.1.1.100), encoded by Enterococcus_faecalis_KB1__.RAST.CDS.2620 or Enterococcus_faecalis_KB1__.RAST.CDS.708. MetaNetX MNXR74285.
- (3R)-3-Hydroxyacyl-[acyl-carrier protein] → But-2-enoyl-[acyl-carrier protein] + H2O in the cytosol. 3-hydroxyacyl-[acyl-carrier-protein] dehydratase (n-C4:0) (EC 4.2.1.59), no gene assigned. MetaNetX MNXR71008.
- But-2-enoyl-[acyl-carrier protein] + H+ + NADH → Butyryl-ACP (n-C4:0ACP) + NAD+ in the cytosol. enoyl-[acyl-carrier-protein] reductase (NADH) (n-C4:0) (EC 1.3.1.9), encoded by Enterococcus_faecalis_KB1__.RAST.CDS.2818.
- Butyryl-ACP (n-C4:0ACP) + H+ + Malonyl-[acyl-carrier protein] → 3-Oxohexanoyl-[acyl-carrier protein] + acyl carrier protein + CO2 in the cytosol. 3-oxoacyl-[acyl-carrier-protein] synthase (n-C6:0) (EC 2.3.1.41), encoded by Enterococcus_faecalis_KB1__.RAST.CDS.704 and (Enterococcus_faecalis_KB1__.RAST.CDS.709 or Enterococcus_faecalis_KB1__.RAST.CDS.2817). MetaNetX MNXR81385.
- 3-Oxohexanoyl-[acyl-carrier protein] + H+ + NADPH ⇌ (R)-3-Hydroxyhexanoyl-[acyl-carrier protein] + NADP+ in the cytosol. 3-oxoacyl-[acyl-carrier-protein] reductase (n-C6:0) (EC 1.1.1.100), encoded by Enterococcus_faecalis_KB1__.RAST.CDS.2620 or Enterococcus_faecalis_KB1__.RAST.CDS.708. MetaNetX MNXR68190.
- (R)-3-Hydroxyhexanoyl-[acyl-carrier protein] → H2O + trans-Hex-2-enoyl-[acyl-carrier protein] in the cytosol. 3-hydroxyacyl-[acyl-carrier-protein] dehydratase (n-C6:0) (EC 4.2.1.59), no gene assigned. MetaNetX MNXR68177.
- H+ + NADH + trans-Hex-2-enoyl-[acyl-carrier protein] → Hexanoyl-ACP (n-C6:0ACP) + NAD+ in the cytosol. enoyl-[acyl-carrier-protein] reductase (NADH) (n-C6:0) (EC 1.3.1.9), encoded by Enterococcus_faecalis_KB1__.RAST.CDS.2818. MetaNetX MNXR68780.
- H+ + Hexanoyl-ACP (n-C6:0ACP) + Malonyl-[acyl-carrier protein] → 3-Oxooctanoyl-[acyl-carrier protein] + acyl carrier protein + CO2 in the cytosol. 3-oxoacyl-[acyl-carrier-protein] synthase (n-C8:0) (EC 2.3.1.41), encoded by (Enterococcus_faecalis_KB1__.RAST.CDS.2817 or Enterococcus_faecalis_KB1__.RAST.CDS.709) and Enterococcus_faecalis_KB1__.RAST.CDS.704. MetaNetX MNXR81386.
- 3-Oxooctanoyl-[acyl-carrier protein] + H+ + NADPH ⇌ (R)-3-Hydroxyoctanoyl-[acyl-carrier protein] + NADP+ in the cytosol. 3-oxoacyl-[acyl-carrier-protein] reductase (n-C8:0) (EC 1.1.1.100), encoded by Enterococcus_faecalis_KB1__.RAST.CDS.2620 or Enterococcus_faecalis_KB1__.RAST.CDS.708. MetaNetX MNXR68191.
- (R)-3-Hydroxyoctanoyl-[acyl-carrier protein] → H2O + trans-Oct-2-enoyl-[acyl-carrier protein] in the cytosol. 3-hydroxyacyl-[acyl-carrier-protein] dehydratase (n-C8:0) (EC 4.2.1.59), no gene assigned. MetaNetX MNXR68178.
- H+ + NADH + trans-Oct-2-enoyl-[acyl-carrier protein] → NAD+ + Octanoyl-ACP (n-C8:0ACP) in the cytosol. enoyl-[acyl-carrier-protein] reductase (NADH) (n-C8:0) (EC 1.3.1.9), encoded by Enterococcus_faecalis_KB1__.RAST.CDS.2818. MetaNetX MNXR68782.
- H+ + Malonyl-[acyl-carrier protein] + Octanoyl-ACP (n-C8:0ACP) → 3-Oxodecanoyl-[acyl-carrier protein] + acyl carrier protein + CO2 in the cytosol. 3-oxoacyl-[acyl-carrier-protein] synthase (n-C10:0) (EC 2.3.1.41), encoded by (Enterococcus_faecalis_KB1__.RAST.CDS.2817 or Enterococcus_faecalis_KB1__.RAST.CDS.709) and Enterococcus_faecalis_KB1__.RAST.CDS.704. MetaNetX MNXR81380.
- 3-Oxodecanoyl-[acyl-carrier protein] + H+ + NADPH ⇌ (R)-3-Hydroxydecanoyl-[acyl-carrier protein] + NADP+ in the cytosol. 3-oxoacyl-[acyl-carrier-protein] reductase (n-C10:0) (EC 1.1.1.100), encoded by Enterococcus_faecalis_KB1__.RAST.CDS.708 or Enterococcus_faecalis_KB1__.RAST.CDS.2620. MetaNetX MNXR68183.
- (R)-3-Hydroxydecanoyl-[acyl-carrier protein] → H2O + trans-Dec-2-enoyl-[acyl-carrier protein] in the cytosol. 3-hydroxyacyl-[acyl-carrier-protein] dehydratase (n-C10:0) (EC 4.2.1.59), no gene assigned. MetaNetX MNXR68167.
- H+ + NADH + trans-Dec-2-enoyl-[acyl-carrier protein] → Decanoyl-ACP (n-C10:0ACP) + NAD+ in the cytosol. enoyl-[acyl-carrier-protein] reductase (NADH) (n-C10:0) (EC 1.3.1.9), encoded by Enterococcus_faecalis_KB1__.RAST.CDS.2818. MetaNetX MNXR68768.
- Decanoyl-ACP (n-C10:0ACP) + H+ + Malonyl-[acyl-carrier protein] → 3-Oxododecanoyl-[acyl-carrier protein] + acyl carrier protein + CO2 in the cytosol. 3-oxoacyl-[acyl-carrier-protein] synthase (n-C12:0) (EC 2.3.1.41), encoded by (Enterococcus_faecalis_KB1__.RAST.CDS.709 or Enterococcus_faecalis_KB1__.RAST.CDS.2817) and Enterococcus_faecalis_KB1__.RAST.CDS.704. MetaNetX MNXR81381.
- 3-Oxododecanoyl-[acyl-carrier protein] + H+ + NADPH ⇌ (R)-3-Hydroxydodecanoyl-[acyl-carrier protein] + NADP+ in the cytosol. 3-oxoacyl-[acyl-carrier-protein] reductase (n-C12:0) (EC 1.1.1.100), encoded by Enterococcus_faecalis_KB1__.RAST.CDS.2620 or Enterococcus_faecalis_KB1__.RAST.CDS.708. MetaNetX MNXR68184.
- (R)-3-Hydroxydodecanoyl-[acyl-carrier protein] → H2O + trans-Dodec-2-enoyl-[acyl-carrier protein] in the cytosol. 3-hydroxyacyl-[acyl-carrier-protein] dehydratase (n-C12:0) (EC 4.2.1.59), no gene assigned. MetaNetX MNXR68168.
- H+ + NADH + trans-Dodec-2-enoyl-[acyl-carrier protein] → Dodecanoyl-ACP (n-C12:0ACP) + NAD+ in the cytosol. enoyl-[acyl-carrier-protein] reductase (NADH) (n-C12:0) (EC 1.3.1.9), encoded by Enterococcus_faecalis_KB1__.RAST.CDS.2818. MetaNetX MNXR68770.
- Dodecanoyl-ACP (n-C12:0ACP) + H+ + Malonyl-[acyl-carrier protein] → 3-Oxotetradecanoyl-[acyl-carrier protein] + acyl carrier protein + CO2 in the cytosol. 3-oxoacyl-[acyl-carrier-protein] synthase (n-C14:0) (EC 2.3.1.41), encoded by (Enterococcus_faecalis_KB1__.RAST.CDS.709 or Enterococcus_faecalis_KB1__.RAST.CDS.2817) and Enterococcus_faecalis_KB1__.RAST.CDS.704. MetaNetX MNXR81382.
- 3-Oxotetradecanoyl-[acyl-carrier protein] + H+ + NADPH ⇌ (R)-3-Hydroxytetradecanoyl-[acyl-carrier protein] + NADP+ in the cytosol. 3-oxoacyl-[acyl-carrier-protein] reductase (n-C14:0) (EC 1.1.1.100), encoded by Enterococcus_faecalis_KB1__.RAST.CDS.2620 or Enterococcus_faecalis_KB1__.RAST.CDS.708. MetaNetX MNXR68185.
- (R)-3-Hydroxytetradecanoyl-[acyl-carrier protein] → H2O + trans-Tetradec-2-enoyl-[acyl-carrier protein] in the cytosol. 3-hydroxyacyl-[acyl-carrier-protein] dehydratase (n-C14:0) (EC 4.2.1.59), no gene assigned. MetaNetX MNXR68170.
- H+ + NADH + trans-Tetradec-2-enoyl-[acyl-carrier protein] → Myristoyl-ACP (n-C14:0ACP) + NAD+ in the cytosol. enoyl-[acyl-carrier-protein] reductase (NADH) (n-C14:0) (EC 1.3.1.9), encoded by Enterococcus_faecalis_KB1__.RAST.CDS.2818. MetaNetX MNXR68773.
- H+ + Malonyl-[acyl-carrier protein] + Myristoyl-ACP (n-C14:0ACP) → 3-Oxohexadecanoyl-[acyl-carrier protein] + acyl carrier protein + CO2 in the cytosol. 3-oxoacyl-[acyl-carrier-protein] synthase (n-C16:0) (EC 2.3.1.41), encoded by Enterococcus_faecalis_KB1__.RAST.CDS.704 and (Enterococcus_faecalis_KB1__.RAST.CDS.2817 or Enterococcus_faecalis_KB1__.RAST.CDS.709). MetaNetX MNXR81383.
- 3-Oxohexadecanoyl-[acyl-carrier protein] + H+ + NADPH ⇌ R-3-hydroxypalmitoyl-[acyl-carrier protein] + NADP+ in the cytosol. 3-oxoacyl-[acyl-carrier-protein] reductase (n-C16:0) (EC 1.1.1.100), encoded by Enterococcus_faecalis_KB1__.RAST.CDS.2620 or Enterococcus_faecalis_KB1__.RAST.CDS.708. MetaNetX MNXR68186.
- R-3-hydroxypalmitoyl-[acyl-carrier protein] → H2O + trans-Hexadec-2-enoyl-[acyl-carrier protein] in the cytosol. 3-hydroxyacyl-[acyl-carrier-protein] dehydratase (n-C16:0) (EC 4.2.1.59), no gene assigned. MetaNetX MNXR68172.
- H+ + NADH + trans-Hexadec-2-enoyl-[acyl-carrier protein] → NAD+ + Palmitoyl-ACP (n-C16:0ACP) in the cytosol. enoyl-[acyl-carrier-protein] reductase (NADH) (n-C16:0) (EC 1.3.1.9), encoded by Enterococcus_faecalis_KB1__.RAST.CDS.2818. MetaNetX MNXR74372.
- H+ + Malonyl-[acyl-carrier protein] + Palmitoyl-ACP (n-C16:0ACP) → 3-Oxooctadecanoyl-[acyl-carrier protein] + acyl carrier protein + CO2 in the cytosol. 3-oxoacyl-[acyl-carrier-protein] synthase (n-C18:0) (EC 2.3.1.41), encoded by Enterococcus_faecalis_KB1__.RAST.CDS.704 and (Enterococcus_faecalis_KB1__.RAST.CDS.709 or Enterococcus_faecalis_KB1__.RAST.CDS.2817). MetaNetX MNXR79893.
- 3-Oxooctadecanoyl-[acyl-carrier protein] + H+ + NADPH ⇌ (R)-3-Hydroxyoctadecanoyl-[acyl-carrier protein] + NADP+ in the cytosol. 3-oxoacyl-[acyl-carrier-protein] reductase (n-C18:0) (EC 1.1.1.100), encoded by Enterococcus_faecalis_KB1__.RAST.CDS.708 or Enterococcus_faecalis_KB1__.RAST.CDS.2620. MetaNetX MNXR27735.
- (R)-3-Hydroxyoctadecanoyl-[acyl-carrier protein] → H2O + trans-octadec-2-enoyl-[acyl-carrier protein] in the cytosol. 3-hydroxyacyl-[acyl-carrier-protein] dehydratase (n-C18:0) (EC 4.2.1.59), no gene assigned. MetaNetX MNXR27736.
- H+ + NADH + trans-octadec-2-enoyl-[acyl-carrier protein] → NAD+ + Octadecanoyl-ACP (n-C18:0ACP) in the cytosol. enoyl-[acyl-carrier-protein] reductase (NADH) (n-C18:0) (EC 1.3.1.9), encoded by Enterococcus_faecalis_KB1__.RAST.CDS.2818. MetaNetX MNXR27738.